L-histidine biosynthesis in Rhizoctonia solani

Class: Amino-acid biosynthesis. Proteins placed by automatic annotation (unreviewed entries).

Sub-pathway: L-histidine from 5-phospho-alpha-D-ribose 1-diphosphate
Step 1 of 9: ATP phosphoribosyltransferase (EC 2.4.2.17). Genes: HIS1 (RSOLAG22IIIB_07890, A0A0K6FQ52), RSOLAG22IIIB_09878 (A0A0K6FZW4), HIS1 (RSOLAG22IIIB_05820, A0A0K6G9I7)
  1-(5-phospho-beta-D-ribosyl)-ATP + diphosphate = 5-phospho-alpha-D-ribose 1-diphosphate + ATP [RHEA:18473]
Step 3 of 9: phosphoribosyl-AMP cyclohydrolase (EC 3.5.4.19); phosphoribosyl-ATP diphosphatase (EC 3.6.1.31); histidinol dehydrogenase (EC 1.1.1.23). Genes: RSOLAG22IIIB_00414 (A0A0K6FV46)
  1-(5-phospho-beta-D-ribosyl)-5'-AMP + H2O = 1-(5-phospho-beta-D-ribosyl)-5-[(5-phospho-beta-D-ribosylamino)methylideneamino]imidazole-4-carboxamide [RHEA:20049]
  1-(5-phospho-beta-D-ribosyl)-ATP + H2O = 1-(5-phospho-beta-D-ribosyl)-5'-AMP + diphosphate + H(+) [RHEA:22828]
  L-histidinol + 2 NAD(+) + H2O = L-histidine + 2 NADH + 3 H(+) [RHEA:20641]
Step 4 of 9: 1-(5-phosphoribosyl)-5-[(5-phosphoribosylamino)methylideneamino]imidazole-4-carboxamide isomerase (EC 5.3.1.16). Genes: RSOLAG22IIIB_03829 (A0A0K6FSD0)
  1-(5-phospho-beta-D-ribosyl)-5-[(5-phospho-beta-D-ribosylamino)methylideneamino]imidazole-4-carboxamide = 5-[(5-phospho-1-deoxy-D-ribulos-1-ylimino)methylamino]-1-(5-phospho-beta-D-ribosyl)imidazole-4-carboxamide [RHEA:15469]
Step 5 of 9: imidazole glycerol-phosphate synthase (EC 4.3.2.10); glutaminase (EC 3.5.1.2). Genes: his4 (RSOLAG22IIIB_02521, A0A0K6GGD0)
  5-[(5-phospho-1-deoxy-D-ribulos-1-ylimino)methylamino]-1-(5-phospho-beta-D-ribosyl)imidazole-4-carboxamide + L-glutamine = D-erythro-1-(imidazol-4-yl)glycerol 3-phosphate + 5-amino-1-(5-phospho-beta-D-ribosyl)imidazole-4-carboxamide + L-glutamate + H(+) [RHEA:24793]
  L-glutamine + H2O = L-glutamate + NH4(+) [RHEA:15889]
Step 6 of 9: imidazoleglycerol-phosphate dehydratase (EC 4.2.1.19). Genes: HIS3 (RSOLAG22IIIB_03398, A0A0K6FQ80)
  D-erythro-1-(imidazol-4-yl)glycerol 3-phosphate = 3-(imidazol-4-yl)-2-oxopropyl phosphate + H2O [RHEA:11040]
Step 8 of 9: histidinol-phosphatase (EC 3.1.3.15). Genes: RSOLAG22IIIB_09225 (A0A0K6FXG5)
  L-histidinol phosphate + H2O = L-histidinol + phosphate [RHEA:14465]
